Urea degradation in Chryseobacterium ureilyticum

Class: Nitrogen metabolism. Proteins placed by automatic annotation (unreviewed entries).

Sub-pathway: CO(2) and NH(3) from urea (urease route)
Step 1 of 1: urease (EC 3.5.1.5). Genes: ureA (SAMN05421786_101203, A0A1N7K2L7), ureB (SAMN05421786_101204, A0A1N7K2P4), ureC (SAMN05421786_101205, A0A1N7K2U2)
  urea + 2 H2O + H(+) = hydrogencarbonate + 2 NH4(+) [RHEA:20557]
